A KEGG organism pathway
Organism: Rhodococcus antarcticus (Prokaryotes > Bacteria > Actinomycetota > Rhodococcus)
The steps and any description are KEGG's general ones. This genome's genes are matched to them by orthology.

Reactions:
  5-Oxopentanoate <=> Glutarate. 5-Oxopentanoate + NAD+ + H2O <=> Glutarate + NADH + H+ (R02401, EC 1.2.1.20). Catalysed by succinate-semialdehyde dehydrogenase / glutarate-semialdehyde dehydrogenase: RHODO2019_12515, RHODO2019_13205.
  (S)-2-Hydroxyglutarate => 2-Oxoglutarate. (S)-2-Hydroxyglutarate + Quinone <=> 2-Oxoglutarate + Hydroquinone (R12217, EC 1.1.5.13). Catalysed by (S)-2-hydroxyglutarate dehydrogenase: lhgO (RHODO2019_13245).
  Glutaryl-CoA => Crotonoyl-CoA. Glutaryl-CoA + Electron-transferring flavoprotein <=> Crotonoyl-CoA + Reduced electron-transferring flavoprotein + CO2 (R02488, EC 1.3.8.6). Catalysed by glutaryl-CoA dehydrogenase: RHODO2019_06250, RHODO2019_06255, RHODO2019_00435.
  Crotonoyl-CoA => (S)-3-Hydroxybutanoyl-CoA. (S)-3-Hydroxybutanoyl-CoA <=> Crotonoyl-CoA + H2O (R03026, EC 4.2.1.17). Catalysed by enoyl-CoA hydratase: RHODO2019_02045; 3-hydroxyacyl-CoA dehydrogenase / enoyl-CoA hydratase / 3-hydroxybutyryl-CoA epimerase: RHODO2019_05760.
  (S)-3-Hydroxybutanoyl-CoA <=> Acetoacetyl-CoA. (S)-3-Hydroxybutanoyl-CoA + NAD+ <=> Acetoacetyl-CoA + NADH + H+ (R01975, EC 1.1.1.35). Catalysed by 3-hydroxyacyl-CoA dehydrogenase / enoyl-CoA hydratase / 3-hydroxybutyryl-CoA epimerase: RHODO2019_05760.
  Acetoacetyl-CoA => Acetyl-CoA. 2 Acetyl-CoA <=> CoA + Acetoacetyl-CoA (R00238, EC 2.3.1.9). Catalysed by acetyl-CoA C-acetyltransferase: RHODO2019_03970, RHODO2019_05765, RHODO2019_11600, RHODO2019_12890, RHODO2019_17765.
  Enzyme N6-(dihydrolipoyl)lysine => Enzyme N6-(lipoyl)lysine. Enzyme N6-(dihydrolipoyl)lysine + NAD+ <=> Enzyme N6-(lipoyl)lysine + NADH + H+ (R07618, EC 1.8.1.4). Catalysed by dihydrolipoyl dehydrogenase: lpdA (RHODO2019_10195).
  4-Trimethylammoniobutanal => 4-Trimethylammoniobutanoate. 4-Trimethylammoniobutanal + NAD+ + H2O <=> 4-Trimethylammoniobutanoate + NADH + H+ (R03283, EC 1.2.1.3). Catalysed by aldehyde dehydrogenase (NAD+): RHODO2019_02855.

This pathway is Lysine degradation - Rhodococcus antarcticus.
KEGG pathway rant00310
Class: Metabolism > Amino acid metabolism
